DTTP biosynthesis in Thermococcus nautili

Class: Pyrimidine metabolism. Proteins placed by automatic annotation (unreviewed entries).

Member: thymidylate synthase (FAD) (EC 2.1.1.148). Genes: thyX (BD01_0269, W8NZL0)
  dUMP + (6R)-5,10-methylene-5,6,7,8-tetrahydrofolate + NADPH + H(+) = dTMP + (6S)-5,6,7,8-tetrahydrofolate + NADP(+) [RHEA:29043]
